Amino acid metabolism > biosynthesis > glutamate family > glutamate-derived amino acids > gamma-aminobutyrate (GABA) > glutamate decarboxylase
Zoysia japonica ssp. nagirizaki, MapMan bin assignment (PLAZA 5.0)

Identifier: 4.1.1.1.3.1
Parent bin: Amino acid metabolism > biosynthesis > glutamate family > glutamate-derived amino acids > gamma-aminobutyrate (GABA)

Genes assigned to this bin (7):
- Zjn_sc00002.1.g09010.1.sm.mkhc
- Zjn_sc00006.1.g02170.1.am.mkhc
- Zjn_sc00013.1.g02520.1.sm.mkhc
- Zjn_sc00014.1.g02370.1.sm.mkhc
- Zjn_sc00015.1.g03120.1.sm.mkhc
- Zjn_sc00058.1.g01530.1.sm.mkhc
- Zjn_sc00106.1.g01520.1.sm.mkhc
